MapMan bin: RNA processing > RNA modification > tRNA N6-threonylcarbamoylation > threonylcarbamoyl-AMP synthase
Species: Cyanidioschyzon merolae
Database: MapMan bin assignment (Mercator4 X4, Ensembl Plants 39)
Identifier: 16.7.1.1
Parent bin: RNA processing > RNA modification > tRNA N6-threonylcarbamoylation

Genes assigned to this bin (1):
- CMC144C
